8030 (GEMsforTrophicLevels): Beta oxidation of unsaturated fatty acids (n-9) (mitochondrial)
Organism: Salmo salar
21 reactions and 20 genes.

1. Medium-Chain Acyl Coenzyme A Dehydrogenase, EC 1.3.8.7, 1.3.8.8, 1.3.8.9, 1.3.99.-
   (13Z)-docosenoyl-CoA + FAD -> FADH2 + trans,cis-2,13-docosadienoyl-CoA  (mitochondria)
   Genes: acadm or acad9 or ENSSSAG00000041671 or acadl or LOC106602820 or ENSSSAG00000079609

2. Enoyl Coenzyme A Hydratase, EC 4.2.1.17
   H2O + trans,cis-2,13-docosadienoyl-CoA -> 3(S)-hydroxy-13-cis-docosenoyl-CoA  (mitochondria)
   Genes: (LOC106611334 or LOC106603767) and (ENSSSAG00000052819 or ehhadh) and echs1

3. 3-Hydroxyacyl Coenzyme A Dehydrogenase, EC 1.1.1.35, 1.1.1.211
   3(S)-hydroxy-13-cis-docosenoyl-CoA + NAD+ -> 3-oxo-13cis-docosenoyl-CoA + H+ + NADH  (mitochondria)
   Genes: (LOC106611334 or LOC106603767) and hsd17b10 and LOC123744197

4. Acetyl Coenzyme A C-Acyltransferase, EC 2.3.1.16, 1.1.1.211
   3-oxo-13cis-docosenoyl-CoA + CoA -> (11Z)-eicosenoyl-CoA + acetyl-CoA  (mitochondria)
   Genes: (LOC106611334 or LOC106603767) and (acaa2 or LOC106585052) and hadhb

5. Medium-Chain Acyl Coenzyme A Dehydrogenase, EC 1.3.8.7, 1.3.8.8, 1.3.8.9, 1.3.99.-
   (11Z)-eicosenoyl-CoA + FAD -> FADH2 + trans,cis-2,11-eicosadienoyl-CoA  (mitochondria)
   Genes: acadm or acad9 or ENSSSAG00000041671 or acadl or LOC106602820 or ENSSSAG00000079609

6. Enoyl Coenzyme A Hydratase, EC 4.2.1.17
   H2O + trans,cis-2,11-eicosadienoyl-CoA -> 3(S)-hydroxy-11-cis-eicosenoyl-CoA  (mitochondria)
   Genes: (LOC106611334 or LOC106603767) and (ENSSSAG00000052819 or ehhadh) and echs1

7. 3-Hydroxyacyl Coenzyme A Dehydrogenase, EC 1.1.1.35, 1.1.1.211
   3(S)-hydroxy-11-cis-eicosenoyl-CoA + NAD+ -> 3-oxo-11-cis-eicosenoyl-CoA + H+ + NADH  (mitochondria)
   Genes: (LOC106611334 or LOC106603767) and hsd17b10 and LOC123744197

8. Acetyl Coenzyme A C-Acyltransferase, EC 2.3.1.16, 1.1.1.211
   3-oxo-11-cis-eicosenoyl-CoA + CoA -> acetyl-CoA + oleoyl-CoA  (mitochondria)
   Genes: (LOC106611334 or LOC106603767) and (acaa2 or LOC106585052) and hadhb

9. HMR_3226, EC 1.3.8.7, 1.3.8.8, 1.3.8.9, 1.3.99.-
   FAD + oleoyl-CoA -> FADH2 + trans,cis-octadeca-2,9-dienoyl-CoA  (mitochondria)
   Genes: acadm or acad9 or ENSSSAG00000041671 or acadl or LOC106602820 or ENSSSAG00000079609

10. HMR_3227, EC 4.2.1.17
   H2O + trans,cis-octadeca-2,9-dienoyl-CoA -> (S)-3-hydroxyoleyleoyl-CoA  (mitochondria)
   Genes: (LOC106611334 or LOC106603767) and (ENSSSAG00000052819 or ehhadh) and echs1

11. HMR_3228, EC 1.1.1.35, 1.1.1.211
   (S)-3-hydroxyoleyleoyl-CoA + NAD+ -> 3-oxooleoyl-CoA + H+ + NADH  (mitochondria)
   Genes: (LOC106611334 or LOC106603767) and hsd17b10 and LOC123744197

12. Acetyl Coenzyme A C-Acyltransferase, EC 2.3.1.16, 1.1.1.211
   3-oxooleoyl-CoA + CoA -> 7-hexadecenoyl-CoA + acetyl-CoA  (mitochondria)
   Genes: (LOC106611334 or LOC106603767) and (acaa2 or LOC106585052) and hadhb

13. Medium-Chain Acyl Coenzyme A Dehydrogenase, EC 1.3.8.7, 1.3.8.8, 1.3.8.9, 1.3.99.-
   7-hexadecenoyl-CoA + FAD -> FADH2 + trans,cis-hexadeca-2,7-dienoyl-CoA  (mitochondria)
   Genes: acadm or acad9 or ENSSSAG00000041671 or acadl or LOC106602820 or ENSSSAG00000079609
   Evidence: PMID 1047780, 8973539, 11135616

14. Enoyl Coenzyme A Hydratase, EC 4.2.1.17
   H2O + trans,cis-hexadeca-2,7-dienoyl-CoA -> (S)-3-hydroxy-7-hexadecenoyl-CoA  (mitochondria)
   Genes: (LOC106611334 or LOC106603767) and (ENSSSAG00000052819 or ehhadh) and echs1
   Evidence: PMID 9920399, 10407780, 9568246, 7923814

15. 3-Hydroxyacyl Coenzyme A Dehydrogenase, EC 1.1.1.35, 1.1.1.211
   (S)-3-hydroxy-7-hexadecenoyl-CoA + NAD+ -> 3-oxo-7-hexadecenoyl-CoA + H+ + NADH  (mitochondria)
   Genes: (LOC106611334 or LOC106603767) and hsd17b10 and LOC123744197
   Evidence: PMID 7923814, 8319713, 11427448, 9920399

16. Acetyl Coenzyme A C-Acyltransferase, EC 2.3.1.16, 1.1.1.211
   3-oxo-7-hexadecenoyl-CoA + CoA -> 5-tetradecenoyl-CoA + acetyl-CoA  (mitochondria)
   Genes: (LOC106611334 or LOC106603767) and (acaa2 or LOC106585052) and hadhb
   Evidence: PMID 7923814, 9920399, 9568246

17. Medium-Chain Acyl Coenzyme A Dehydrogenase, EC 1.3.8.7, 1.3.8.8, 1.3.8.9, 1.3.99.-
   5-tetradecenoyl-CoA + FAD -> FADH2 + trans,cis-myristo-2,5-dienoyl-CoA  (mitochondria)
   Genes: acadm or acad9 or ENSSSAG00000041671 or acadl or LOC106602820 or ENSSSAG00000079609
   Evidence: PMID 1047780, 8973539, 11135616

18. Enoyl Coenzyme A Hydratase, EC 4.2.1.17
   H2O + trans,cis-myristo-2,5-dienoyl-CoA -> cis-(3S)-hydroxytetradec-5-enoyl-CoA  (mitochondria)
   Genes: (LOC106611334 or LOC106603767) and (ENSSSAG00000052819 or ehhadh) and echs1
   Evidence: PMID 9568246, 7923814, 9920399, 10407780

19. 3-Hydroxyacyl Coenzyme A Dehydrogenase, EC 1.1.1.35, 1.1.1.211
   cis-(3S)-hydroxytetradec-5-enoyl-CoA + NAD+ -> 3-oxomyrist-5-enoyl-CoA + H+ + NADH  (mitochondria)
   Genes: (LOC106611334 or LOC106603767) and hsd17b10 and LOC123744197
   Evidence: PMID 8319713, 11427448, 9920399, 7923814

20. Acetyl Coenzyme A C-Acyltransferase, EC 2.3.1.16, 1.1.1.211
   3-oxomyrist-5-enoyl-CoA + CoA -> (3Z)-dodecenoyl-CoA + acetyl-CoA  (mitochondria)
   Genes: (LOC106611334 or LOC106603767) and (acaa2 or LOC106585052) and hadhb
   Evidence: PMID 9920399, 9568246, 7923814

21. HMR_3239, EC 5.3.3.8, 5.3.3.-
   (2E)-dodecenoyl-CoA <-> (3Z)-dodecenoyl-CoA  (mitochondria)
   Genes: LOC106606271 or ENSSSAG00000044971 or eci2 or LOC106590083
   Evidence: PMID 8486162

Genes: acadm, acad9, ENSSSAG00000041671, acadl, LOC106602820, ENSSSAG00000079609, LOC106611334, LOC106603767, ENSSSAG00000052819, ehhadh, echs1, hsd17b10, LOC123744197, acaa2, LOC106585052, hadhb, LOC106606271, ENSSSAG00000044971, eci2, LOC106590083